Carbohydrate metabolism > trehalose metabolism > trehalose-6-phosphate synthase
Capsicum annuum, MapMan bin assignment (PLAZA 5.0)

Identifier: 3.3.1
Parent bin: Carbohydrate metabolism > trehalose metabolism

Genes assigned to this bin (2):
- CAN.G257.115
- CAN.G375.52
